Psychrobacter_glaciei_A18_bc62__testmultiplegenomes_RAST_fbamodel_SEED_model (TheMEMOLab/SalmonMicrobialGenomeAtlas_SMGA): Valine, leucine and isoleucine degradation
Organism: Psychrobacter glaciei
11 reactions and 17 genes.
The model file names no subsystems; reactions are grouped by the subsystem or pathway that their identifiers have in BiGG, VMH, KEGG or MetaCyc, so a group may be only a fragment of its pathway.

1. (2S,3S)-3-hydroxy-2-methylbutanoyl-CoA:NAD+ oxidoreductase, EC 1.1.1.178, 1.1.1.35
   NAD + 2-methyl-3-hydroxy-butyryl-CoA <-> NADH + H+ + 2-Methylacetoacetyl-CoA  (cytosol_0)
   Genes: (Psychrobacter_glaciei_A18_bc62__testmultiplegenomes.RAST.CDS.1494 or Psychrobacter_glaciei_A18_bc62__testmultiplegenomes.RAST.CDS.750 or Psychrobacter_glaciei_A18_bc62__testmultiplegenomes.RAST.CDS.41 or Psychrobacter_glaciei_A18_bc62__testmultiplegenomes.RAST.CDS.1216) and Psychrobacter_glaciei_A18_bc62__testmultiplegenomes.RAST.CDS.750

2. acetyl CoA propanoyl CoA 2 C acetyltransferase, EC 2.3.1.16, 2.3.1.9
   Acetyl-CoA + Propionyl-CoA <-> CoA + 2-Methylacetoacetyl-CoA  (cytosol_0)
   Genes: Psychrobacter_glaciei_A18_bc62__testmultiplegenomes.RAST.CDS.2349 or Psychrobacter_glaciei_A18_bc62__testmultiplegenomes.RAST.CDS.903 or Psychrobacter_glaciei_A18_bc62__testmultiplegenomes.RAST.CDS.42 or Psychrobacter_glaciei_A18_bc62__testmultiplegenomes.RAST.CDS.749

3. S 3 Hydroxy 3 methylglutaryl CoA hydro lyase trans 3 methylglutaconyl CoA forming, EC 4.2.1.18
   HMG-CoA <-> H2O + 3-Methylglutaconyl-CoA  (cytosol_0)
   Genes: Psychrobacter_glaciei_A18_bc62__testmultiplegenomes.RAST.CDS.2272

4. L-Isoleucine:2-oxoglutarate aminotransferase, EC 2.6.1.42
   2-Oxoglutarate + L-Isoleucine <-> L-Glutamate + 3MOP  (cytosol_0)
   Genes: Psychrobacter_glaciei_A18_bc62__testmultiplegenomes.RAST.CDS.1367

5. L-Valine:2-oxoglutarate aminotransferase, EC 2.6.1.42, 2.6.1.6
   2-Oxoglutarate + L-Valine <-> L-Glutamate + 3-Methyl-2-oxobutanoate  (cytosol_0)
   Genes: Psychrobacter_glaciei_A18_bc62__testmultiplegenomes.RAST.CDS.1367

6. L-Leucine:2-oxoglutarate aminotransferase, EC 2.6.1.42, 2.6.1.6, 2.6.1.67
   2-Oxoglutarate + L-Leucine <-> L-Glutamate + 4MOP  (cytosol_0)
   Genes: Psychrobacter_glaciei_A18_bc62__testmultiplegenomes.RAST.CDS.1367

7. (S)-3-Hydroxyisobutyryl-CoA hydro-lyase, EC 4.2.1.17
   H2O + Methacrylyl-CoA <-> (S)-3-Hydroxyisobutyryl-CoA  (cytosol_0)
   Genes: Psychrobacter_glaciei_A18_bc62__testmultiplegenomes.RAST.CDS.1494 or Psychrobacter_glaciei_A18_bc62__testmultiplegenomes.RAST.CDS.1666 or Psychrobacter_glaciei_A18_bc62__testmultiplegenomes.RAST.CDS.2217 or Psychrobacter_glaciei_A18_bc62__testmultiplegenomes.RAST.CDS.41 or Psychrobacter_glaciei_A18_bc62__testmultiplegenomes.RAST.CDS.2725

8. (S)-3-Hydroxyisobutyryl-CoA hydrolase, EC 3.1.2.4
   H2O + (S)-3-Hydroxyisobutyryl-CoA -> CoA + H+ + 3-Hydroxyisobutyrate  (cytosol_0)
   Genes: Psychrobacter_glaciei_A18_bc62__testmultiplegenomes.RAST.CDS.1441

9. (2S,3S)-3-Hydroxy-2-methylbutanoyl-CoA hydro-liase, EC 4.2.1.17
   2-methyl-3-hydroxy-butyryl-CoA <-> H2O + Tiglyl-CoA  (cytosol_0)
   Genes: Psychrobacter_glaciei_A18_bc62__testmultiplegenomes.RAST.CDS.750 or (Psychrobacter_glaciei_A18_bc62__testmultiplegenomes.RAST.CDS.2725 or Psychrobacter_glaciei_A18_bc62__testmultiplegenomes.RAST.CDS.41 or Psychrobacter_glaciei_A18_bc62__testmultiplegenomes.RAST.CDS.2217 or Psychrobacter_glaciei_A18_bc62__testmultiplegenomes.RAST.CDS.1494 or Psychrobacter_glaciei_A18_bc62__testmultiplegenomes.RAST.CDS.1666)

10. 3-Methylbutanoyl-CoA:(acceptor) 2,3-oxidoreductase, EC 1.3.8.4, 1.3.99.10, 1.3.99.3
   FADH2 + Dimethylacryloyl-CoA -> FAD + H+ + Isovaleryl-CoA  (cytosol_0)
   Genes: Psychrobacter_glaciei_A18_bc62__testmultiplegenomes.RAST.CDS.2269

11. 3-Methylcrotonoyl-CoA:carbon-dioxide ligase (ADP-forming), EC 6.4.1.4
   ATP + H2CO3 + Dimethylacryloyl-CoA -> ADP + Phosphate + H+ + 3-Methylglutaconyl-CoA  (cytosol_0)
   Genes: Psychrobacter_glaciei_A18_bc62__testmultiplegenomes.RAST.CDS.2271 or Psychrobacter_glaciei_A18_bc62__testmultiplegenomes.RAST.CDS.2273